Pathway: Biotin metabolism - Marinobacter flavimaris
KEGG pathway mfli00780
Organism: Marinobacter flavimaris (Prokaryotes > Bacteria > other Gammaproteobacteria > Marinobacter)
The steps and any description are KEGG's general ones. This genome's genes are matched to them by orthology.
Only part of this genome's gene assignments is listed here.
Class: Metabolism > Metabolism of cofactors and vitamins

[Pimeloyl-ACP biosynthesis, BioC-BioH pathway, malonyl-ACP => pimeloyl-ACP (module M00572, complete in this genome)]
Step 1: Malonyl-[acyl-carrier protein] => Malonyl-[acp] methyl ester. S-Adenosyl-L-methionine + Malonyl-[acyl-carrier protein] <=> S-Adenosyl-L-homocysteine + Malonyl-[acp] methyl ester (R09543, EC 2.1.1.197). Catalysed by malonyl-CoA O-methyltransferase: bioC (ACGK9W_10300).
Step 2: Malonyl-[acp] methyl ester => 3-Ketoglutaryl-[acp] methyl ester. Malonyl-[acp] methyl ester + Malonyl-[acyl-carrier protein] <=> 3-Ketoglutaryl-[acp] methyl ester + CO2 + Acyl-carrier protein (R10115, EC 2.3.1.179, 2.3.1.41). Catalysed by 3-oxoacyl-[acyl-carrier-protein] synthase I: fabB (ACGK9W_00235), fabB (ACGK9W_13080); 3-oxoacyl-[acyl-carrier-protein] synthase II: fabF (ACGK9W_08650).
Step 3: 3-Ketoglutaryl-[acp] methyl ester => 3-Hydroxyglutaryl-[acp] methyl ester. 3-Ketoglutaryl-[acp] methyl ester + NADPH + H+ <=> 3-Hydroxyglutaryl-[acp] methyl ester + NADP+ (R10116, EC 1.1.1.100). Catalysed by 3-oxoacyl-[acyl-carrier protein] reductase: ACGK9W_09440.
Step 4: 3-Hydroxyglutaryl-[acp] methyl ester => Enoylglutaryl-[acp] methyl ester. 3-Hydroxyglutaryl-[acp] methyl ester <=> Enoylglutaryl-[acp] methyl ester + H2O (R10117, EC 4.2.1.59). Catalysed by 3-hydroxyacyl-[acyl-carrier-protein] dehydratase: fabZ (ACGK9W_02880).
Step 5: Enoylglutaryl-[acp] methyl ester => Glutaryl-[acp] methyl ester. Reaction R10118.
Step 6: Glutaryl-[acp] methyl ester => 3-Ketopimeloyl-[acp] methyl ester. Glutaryl-[acp] methyl ester + Malonyl-[acyl-carrier protein] <=> 3-Ketopimeloyl-[acp] methyl ester + CO2 + Acyl-carrier protein (R10119, EC 2.3.1.179, 2.3.1.41). Catalysed by 3-oxoacyl-[acyl-carrier-protein] synthase I: fabB; 3-oxoacyl-[acyl-carrier-protein] synthase II: fabF.
Step 7: 3-Ketopimeloyl-[acp] methyl ester => 3-Hydroxypimeloyl-[acp] methyl ester. 3-Ketopimeloyl-[acp] methyl ester + NADPH + H+ <=> 3-Hydroxypimeloyl-[acp] methyl ester + NADP+ (R10120, EC 1.1.1.100). Catalysed by 3-oxoacyl-[acyl-carrier protein] reductase: ACGK9W_09440.
Step 8: 3-Hydroxypimeloyl-[acp] methyl ester => Enoylpimeloyl-[acp] methyl ester. 3-Hydroxypimeloyl-[acp] methyl ester <=> Enoylpimeloyl-[acp] methyl ester + H2O (R10121, EC 4.2.1.59). Catalysed by 3-hydroxyacyl-[acyl-carrier-protein] dehydratase: fabZ.
Step 9: Enoylpimeloyl-[acp] methyl ester => Pimeloyl-[acyl-carrier protein] methyl ester. Reaction R10122.
Step 10: Pimeloyl-[acyl-carrier protein] methyl ester => Pimeloyl-[acyl-carrier protein]. Reaction R09725.

[Biotin biosynthesis, pimeloyl-ACP/CoA => biotin (module M00123, complete in this genome)]
Step 1: Pimeloyl-[acyl-carrier protein] => 8-Amino-7-oxononanoate. Pimeloyl-[acyl-carrier protein] + L-Alanine <=> 8-Amino-7-oxononanoate + Acyl-carrier protein + CO2 (R10124, EC 2.3.1.47). Catalysed by 8-amino-7-oxononanoate synthase: bioF (ACGK9W_10310).
Step 2: New starting compound: Pimeloyl-CoA => 8-Amino-7-oxononanoate. Pimeloyl-CoA + L-Alanine <=> 8-Amino-7-oxononanoate + CoA + CO2 (R03210, EC 2.3.1.47). Catalysed by 8-amino-7-oxononanoate synthase: bioF.
Step 3: 8-Amino-7-oxononanoate => 7,8-Diaminononanoate. Reaction R03231.
Step 4: 7,8-Diaminononanoate => Dethiobiotin. ATP + 7,8-Diaminononanoate + CO2 <=> ADP + Orthophosphate + Dethiobiotin (R03182, EC 6.3.3.3). Catalysed by dethiobiotin synthetase: bioD (ACGK9W_10295).
Step 5: Dethiobiotin => Biotin. Dethiobiotin + Sulfur donor + 2 S-Adenosyl-L-methionine + 2 e- + 2 H+ <=> Biotin + 2 L-Methionine + 2 5'-Deoxyadenosine (R01078, EC 2.8.1.6). Catalysed by biotin synthase: bioB (ACGK9W_10315).

[Further reactions]
8-Amino-7-(carboxyamino)nonanoate => Dethiobiotin. 8-Amino-7-(carboxyamino)nonanoate + ATP <=> Dethiobiotin + ADP + Orthophosphate (R12934, EC 6.3.3.3). Catalysed by dethiobiotin synthetase: bioD.

[Modules complete in this genome]
Biotin biosynthesis, pimeloyl-ACP/CoA => biotin (M00123)
Pimeloyl-ACP biosynthesis, BioC-BioH pathway, malonyl-ACP => pimeloyl-ACP (M00572)
